AGORA2 Collinsella aerofaciens ERR2230087: Terpenoid backbone biosynthesis
Organism: Collinsella aerofaciens ERR2230087
13 reactions and 8 genes.

- Glyceraldehyde 3-phosphate + H+ + Pyruvate => CO2 + 1-deoxy-D-xylulose 5-phosphate in the cytosol. 1-deoxy-D-xylulose 5-phosphate synthase (EC 4.1.3.37), encoded by ERR2230087.contigs.RAST.CDS.1003. MetaNetX MNXR55306.
- 1-deoxy-D-xylulose 5-phosphate + H+ + NADPH <=> 2-C-methyl-D-erythritol 4-phosphate + NADP+ in the cytosol. 1-deoxy-D-xylulose reductoisomerase, reversible (EC 1.1.1.267), encoded by ERR2230087.contigs.RAST.CDS.1861. MetaNetX MNXR1818.
- 2-C-methyl-D-erythritol 4-phosphate + CTP + H+ => 4-(cytidine 5-diphospho)-2-C-methyl-D-erythritol + Diphosphate in the cytosol. 2-C-methyl-D-erythritol 4-phosphate cytidylyltransferase (EC 2.7.7.60), encoded by ERR2230087.contigs.RAST.CDS.1665 or ERR2230087.contigs.RAST.CDS.934. MetaNetX MNXR69431.
- 4-(cytidine 5-diphospho)-2-C-methyl-D-erythritol + ATP => 2-phospho-4-(cytidine 5-diphospho)-2-C-methyl-D-erythritol + ADP + H+ in the cytosol. 4-(cytidine 5-diphospho)-2-C-methyl-D-erythritol kinase (EC 2.7.1.148), encoded by ERR2230087.contigs.RAST.CDS.951. MetaNetX MNXR1102.
- 2-phospho-4-(cytidine 5-diphospho)-2-C-methyl-D-erythritol => 2-C-methyl-D-erythritol 2,4-cyclodiphosphate + CMP in the cytosol. 2-C-methyl-D-erythritol 2,4-cyclodiphosphate synthase (EC 4.6.1.12), encoded by ERR2230087.contigs.RAST.CDS.933. MetaNetX MNXR3474.
- 2-C-methyl-D-erythritol 2,4-cyclodiphosphate + NADH => 1-hydroxy-2-methyl-2-(E)-butenyl 4-diphosphate + H2O + NAD+ in the cytosol. 2C-methyl-D-erythritol 2,4 cyclodiphosphate dehydratase (EC 1.17.7.1), encoded by ERR2230087.contigs.RAST.CDS.1863. MetaNetX MNXR55700.
- 1-hydroxy-2-methyl-2-(E)-butenyl 4-diphosphate + H+ + NADH => Dimethylallyl diphosphate + H2O + NAD+ in the cytosol. 1-hydroxy-2-methyl-2-(E)-butenyl 4-diphosphate reductase (dmpp) (EC 1.17.1.2), encoded by ERR2230087.contigs.RAST.CDS.2008. MetaNetX MNXR68731.
- 1-hydroxy-2-methyl-2-(E)-butenyl 4-diphosphate + H+ + NADPH <=> Dimethylallyl diphosphate + H2O + NADP+ in the cytosol. 4-hydroxy-3-methylbut-2-enyl diphosphate reductase (NADP), reversible (EC 1.17.1.2), encoded by ERR2230087.contigs.RAST.CDS.2008. MetaNetX MNXR71767.
- 1-hydroxy-2-methyl-2-(E)-butenyl 4-diphosphate + H+ + NADH => H2O + Isopentenyl diphosphate + NAD+ in the cytosol. 1-hydroxy-2-methyl-2-(E)-butenyl 4-diphosphate reductase (ipdp) (EC 1.17.1.2), encoded by ERR2230087.contigs.RAST.CDS.2008. MetaNetX MNXR55660.
- all-trans-Heptaprenyl diphosphate + Isopentenyl diphosphate => all-trans-Octaprenyl diphosphate + Diphosphate in the cytosol. all-trans-Heptaprenyltransferase (EC 2.5.1.90), no gene assigned. MetaNetX MNXR74518.
- all-trans-Hexaprenyl diphosphate + Isopentenyl diphosphate => all-trans-Heptaprenyl diphosphate + Diphosphate in the cytosol. trans-hexaprenyltranstransferase (EC 2.5.1.30), no gene assigned. MetaNetX MNXR69238.
- Farnesyl diphosphate + 3 Isopentenyl diphosphate => all-trans-Hexaprenyl diphosphate + 3 Diphosphate in the cytosol. Hexaprenyl-pyrophosphate-synthase (EC 2.5.1.83), no gene assigned. MetaNetX MNXR57406.
- 1-hydroxy-2-methyl-2-(E)-butenyl 4-diphosphate + H+ + NADPH => H2O + Isopentenyl diphosphate + NADP+ in the cytosol. isopentenyl-diphosphateNAD(P)+ oxidoreductase (EC 1.17.1.2), encoded by ERR2230087.contigs.RAST.CDS.2008. MetaNetX MNXR57060.

Genes: ERR2230087.contigs.RAST.CDS.951, ERR2230087.contigs.RAST.CDS.2008, ERR2230087.contigs.RAST.CDS.1861, ERR2230087.contigs.RAST.CDS.1003, ERR2230087.contigs.RAST.CDS.1863, ERR2230087.contigs.RAST.CDS.933, ERR2230087.contigs.RAST.CDS.1665, ERR2230087.contigs.RAST.CDS.934